Response to heavy metals

Organism: Zoysia japonica
Source: Plant Reactome R-ZJA-9618278; GO: response to abiotic stimulus (GO:0009628)

Inferred computationally, by protein orthology, from the curated rice pathway; names of forms and residue numbers follow that pathway's proteins.

Part of: Responses to stimuli: abiotic stimuli and stresses
Child pathways:
- Arsenic uptake and detoxification
- Response to Aluminum stress

Participating genes (sub-pathways included) (69): Zjn_sc00001.1.g11120.1.am.mk, Zjn_sc00001.1.g11150.1.sm.mkhc, Zjn_sc00002.1.g10130.1.sm.mkhc, Zjn_sc00002.1.g14180.1.am.mk, Zjn_sc00002.1.g14400.1.am.mkhc, Zjn_sc00002.1.g15270.1.sm.mk, Zjn_sc00003.1.g08050.1.am.mk, Zjn_sc00003.1.g12190.1.am.mk, Zjn_sc00003.1.g12200.1.sm.mk, Zjn_sc00003.1.g12500.1.sm.mkhc, Zjn_sc00004.1.g04710.1.sm.mkhc, Zjn_sc00004.1.g07090.1.sm.mkhc, Zjn_sc00006.1.g06410.1.am.mk, Zjn_sc00006.1.g06460.1.am.mk, Zjn_sc00007.1.g00450.1.sm.mkhc, Zjn_sc00007.1.g04920.1.sm.mkhc, Zjn_sc00007.1.g09850.1.sm.mkhc, Zjn_sc00007.1.g11760.1.sm.mkhc, Zjn_sc00013.1.g04660.1.sm.mkhc, Zjn_sc00014.1.g10660.1.sm.mk, Zjn_sc00015.1.g08210.1.sm.mk, Zjn_sc00016.1.g02420.1.am.mk, Zjn_sc00016.1.g05640.1.am.mk, Zjn_sc00018.1.g00040.1.sm.mk, Zjn_sc00020.1.g06290.1.am.mk, Zjn_sc00020.1.g06400.1.sm.mk, Zjn_sc00022.1.g01410.1.sm.mkhc, Zjn_sc00022.1.g06250.1.sm.mkhc, Zjn_sc00022.1.g08150.1.am.mkhc, Zjn_sc00026.1.g01600.1.sm.mkhc, Zjn_sc00029.1.g00800.1.am.mk, Zjn_sc00030.1.g00070.1.sm.mkhc, Zjn_sc00034.1.g03140.1.am.mk, Zjn_sc00035.1.g02050.1.am.mk, Zjn_sc00036.1.g00290.1.am.mk, Zjn_sc00037.1.g05210.1.sm.mkhc, Zjn_sc00042.1.g01340.1.sm.mk, Zjn_sc00043.1.g00660.1.sm.mk, Zjn_sc00045.1.g00050.1.am.mk, Zjn_sc00047.1.g02160.1.am.mk, Zjn_sc00047.1.g03530.1.am.mk, Zjn_sc00049.1.g04440.1.am.mk, Zjn_sc00050.1.g00430.1.am.mk, Zjn_sc00056.1.g02570.1.sm.mkhc, Zjn_sc00056.1.g04790.1.sm.mkhc, Zjn_sc00063.1.g02300.1.sm.mk, Zjn_sc00066.1.g00540.1.am.mk, Zjn_sc00068.1.g01920.1.am.mk, Zjn_sc00072.1.g00210.1.am.mk, Zjn_sc00078.1.g03440.1.am.mk, Zjn_sc00086.1.g02880.1.sm.mk, Zjn_sc00107.1.g00890.1.sm.mk, Zjn_sc00108.1.g00700.1.am.mk, Zjn_sc00108.1.g00740.1.sm.mk, Zjn_sc00117.1.g00210.1.am.mk, Zjn_sc00124.1.g00270.1.am.mk, Zjn_sc00125.1.g00250.1.am.mk, Zjn_sc00125.1.g00270.1.sm.mk, Zjn_sc00125.1.g00320.1.am.mk, Zjn_sc00146.1.g00160.1.am.mk, Zjn_sc00164.1.g00190.1.sm.mk, Zjn_sc00179.1.g00060.1.am.mk, Zjn_sc00179.1.g00070.1.am.mk, Zjn_sc00220.1.g00020.1.sm.mkhc, Zjn_sc00220.1.g00050.1.am.mkhc, Zjn_sc00239.1.g00100.1.am.mk, Zjn_sc00264.1.g00010.1.sm.mk, Zjn_sc00264.1.g00050.1.sm.mk, Zjn_sc13092.1.g00040.1.sm.mk